A KEGG organism pathway
Organism: Streptomyces griseochromogenes (Prokaryotes > Bacteria > Actinomycetota > Streptomyces)
Genes are placed on KEGG's reference pathway by orthology. The organism may not use every step.

## Reactions
* 3-Hydroxy-3-(4-methylpent-3-en-1-yl)glutaryl-CoA => 7-Methyl-3-oxo-6-octenoyl-CoA. 3-Hydroxy-3-(4-methylpent-3-en-1-yl)glutaryl-CoA <=> 7-Methyl-3-oxo-6-octenoyl-CoA + Acetate (R08090, EC 4.1.3.4). Catalysed by hydroxymethylglutaryl-CoA lyase: AVL59_41550.
* 7-Methyl-3-oxo-6-octenoyl-CoA => 5-Methylhex-4-enoyl-CoA. 7-Methyl-3-oxo-6-octenoyl-CoA + CoA <=> 5-Methylhex-4-enoyl-CoA + Acetyl-CoA (R08091, EC 2.3.1.16). Catalysed by acetyl-CoA acyltransferase: AVL59_32990, AVL59_11680, AVL59_38610.
* (2E)-5-Methylhexa-2,4-dienoyl-CoA => 3-Hydroxy-5-methylhex-4-enoyl-CoA. (2E)-5-Methylhexa-2,4-dienoyl-CoA + H2O <=> 3-Hydroxy-5-methylhex-4-enoyl-CoA (R08093, EC 4.2.1.17). Catalysed by enoyl-CoA hydratase: AVL59_08205; 3-hydroxyacyl-CoA dehydrogenase / enoyl-CoA hydratase / 3-hydroxybutyryl-CoA epimerase: AVL59_14990.
* 3-Hydroxy-5-methylhex-4-enoyl-CoA => 5-Methyl-3-oxo-4-hexenoyl-CoA. 3-Hydroxy-5-methylhex-4-enoyl-CoA + NAD+ <=> 5-Methyl-3-oxo-4-hexenoyl-CoA + NADH + H+ (R08094, EC 1.1.1.35). Catalysed by 3-hydroxyacyl-CoA dehydrogenase / enoyl-CoA hydratase / 3-hydroxybutyryl-CoA epimerase: AVL59_14990.
* 5-Methyl-3-oxo-4-hexenoyl-CoA => 3-Methylcrotonyl-CoA. 5-Methyl-3-oxo-4-hexenoyl-CoA + CoA <=> 3-Methylcrotonyl-CoA + Acetyl-CoA (R08095, EC 2.3.1.16). Catalysed by acetyl-CoA acyltransferase: AVL59_32990, AVL59_11680, AVL59_38610.
* cis-2-Methyl-5-isopropylhexa-2,5-dienoyl-CoA => 3-Hydroxy-2,6-dimethyl-5-methylene-heptanoyl-CoA. cis-2-Methyl-5-isopropylhexa-2,5-dienoyl-CoA + H2O <=> 3-Hydroxy-2,6-dimethyl-5-methylene-heptanoyl-CoA (R06411, EC 4.2.1.17). Catalysed by enoyl-CoA hydratase: AVL59_08205; 3-hydroxyacyl-CoA dehydrogenase / enoyl-CoA hydratase / 3-hydroxybutyryl-CoA epimerase: AVL59_14990.
* trans-2-Methyl-5-isopropylhexa-2,5-dienoyl-CoA => 3-Hydroxy-2,6-dimethyl-5-methylene-heptanoyl-CoA. trans-2-Methyl-5-isopropylhexa-2,5-dienoyl-CoA + H2O <=> 3-Hydroxy-2,6-dimethyl-5-methylene-heptanoyl-CoA (R06412, EC 4.2.1.17). Catalysed by enoyl-CoA hydratase: AVL59_08205; 3-hydroxyacyl-CoA dehydrogenase / enoyl-CoA hydratase / 3-hydroxybutyryl-CoA epimerase: AVL59_14990.

This pathway is Pinene, camphor and geraniol degradation - Streptomyces griseochromogenes.
KEGG pathway sgs00907
Class: Metabolism > Metabolism of terpenoids and polyketides
